MapMan bin: RNA biosynthesis > RNA polymerase II-dependent transcription > transcription co-activation > SAGA complex > SPT recruitment module
Species: Cucumis sativus
Database: MapMan bin assignment (MapMan store resource 536)
Identifier: 15.3.4.3.3
Parent bin: RNA biosynthesis > RNA polymerase II-dependent transcription > transcription co-activation > SAGA complex
Child terms with annotated genes: RNA biosynthesis > RNA polymerase II-dependent transcription > transcription co-activation > SAGA complex > SPT recruitment module > assembly platform component TRA1 (1); RNA biosynthesis > RNA polymerase II-dependent transcription > transcription co-activation > SAGA complex > SPT recruitment module > component ADA1 (3); RNA biosynthesis > RNA polymerase II-dependent transcription > transcription co-activation > SAGA complex > SPT recruitment module > component SPT20/ADA5 (1); RNA biosynthesis > RNA polymerase II-dependent transcription > transcription co-activation > SAGA complex > SPT recruitment module > component HAF/TAF1 (1); RNA biosynthesis > RNA polymerase II-dependent transcription > transcription co-activation > SAGA complex > SPT recruitment module > component SPT3/TAF13 (1)

RNA biosynthesis > RNA polymerase II-dependent transcription > transcription co-activation > SAGA complex > SPT recruitment module > assembly platform component TRA1 (1):
csav3_6g047090

RNA biosynthesis > RNA polymerase II-dependent transcription > transcription co-activation > SAGA complex > SPT recruitment module > component ADA1 (3):
csav3_4g000450, csav3_3g047090, csav3_2g031400

RNA biosynthesis > RNA polymerase II-dependent transcription > transcription co-activation > SAGA complex > SPT recruitment module > component SPT20/ADA5 (1):
csav3_7g034240

RNA biosynthesis > RNA polymerase II-dependent transcription > transcription co-activation > SAGA complex > SPT recruitment module > component HAF/TAF1 (1):
csav3_7g026510

RNA biosynthesis > RNA polymerase II-dependent transcription > transcription co-activation > SAGA complex > SPT recruitment module > component SPT3/TAF13 (1):
- csav3_7g029840
